AGORA2 Lactobacillus ultunensis DSM 16047: Methionine and cysteine metabolism
Organism: Lactobacillus ultunensis DSM 16047
12 reactions and 16 genes.
Reactions are grouped by the subsystem they have in other AGORA2 strains.

1. homoserine O-succinyltransferase (HSST), EC 2.3.1.46
   L-homoserine + Succinyl-CoA → CoA + O-Succinyl-L-homoserine  (cytoplasm)
   Genes: 525365.3.1278.peg
   MetaNetX MNXR3051

2. L-methionine-S-oxide reductase, reversible (METSOXR1r), EC 1.8.4.13, 1.8.4.14
   L-Methionine Sulfoxide + Reduced thioredoxin ⇌ H2O + L-methionine + Oxidized thioredoxin  (cytoplasm)
   Genes: 525365.3.peg.1051 or 525365.3.peg.1258
   MetaNetX MNXR83306

3. Methionine Adenosyltransferase (METAT), EC 2.5.1.6
   ATP + H2O + L-methionine → S-Adenosyl-L-methionine + phosphate + Diphosphate  (cytoplasm)
   Genes: 525365.3.peg.1185
   Rhea 21083; KEGG R00177; MetaNetX MNXR101407

4. homocysteine S-methyltransferase (HCYSMT), EC 2.1.1.10
   S-Adenosyl-L-methionine + L-homocysteine → S-Adenosyl-L-homocysteine + H+ + L-methionine  (cytoplasm)
   Genes: 525365.3.307.peg or 525365.3.332.peg
   MetaNetX MNXR2929

5. S-adenosylhomocysteine nucleosidase reversible (AHCYSNS_r), EC 3.2.2.9
   S-Adenosyl-L-homocysteine + H2O ⇌ Adenine + S-Ribosyl-L-homocysteine  (cytoplasm)
   Genes: 525365.3.peg.136
   MetaNetX MNXR579

6. S-ribosylhomocysteine cleavage enzyme (RHCCE), EC 4.4.1.21
   S-Ribosyl-L-homocysteine → 4,5-dihydroxy-2,3-pentanedione + L-homocysteine  (cytoplasm)
   Genes: 525365.3.peg.417
   MetaNetX MNXR4623

7. Cystathionine Beta-Synthase (CYSTS), EC 4.2.1.22
   L-homocysteine + L-serine → L-cystathionine + H2O  (cytoplasm)
   Genes: 525365.3.1279_5.peg
   Rhea 10115; KEGG R01290; MetaNetX MNXR97019

8. cystathionine b-lyase (CYSTL), EC 4.4.1.8
   L-cystathionine + H2O → L-homocysteine + Ammonium + Pyruvate  (cytoplasm)
   Genes: 525365.3.320_12.peg
   MetaNetX MNXR93712

9. cysteine synthase (Thiosulfate) (CYSS3r), EC 2.5.1.47
   O-Acetyl-L-serine + Reduced thioredoxin + thiosulfate(2-) ⇌ Acetate + L-cysteine + H+ + Sulfite + Oxidized thioredoxin  (cytoplasm)
   Genes: 525365.3.peg.1279
   MetaNetX MNXR82091

10. Serine acetyltransferase (EC 2.3.1.30) (SERATi)
   Acetyl-CoA + L-serine → O-Acetyl-L-serine + CoA  (cytoplasm)
   Genes: 525365.3.171_3.peg or 525365.3.469_4.peg or 525365.3.6_2.peg
   MetaNetX MNXR4808

11. cysteine synthase (CYSS), EC 2.5.1.47
   O-Acetyl-L-serine + Hydrogen sulfide → Acetate + L-cysteine + H+  (cytoplasm)
   Genes: 525365.3.1279_5.peg
   MetaNetX MNXR30965

12. L-Serine Ammonia-Lyase Ec:4.3.1.17 (r0060)
   L-serine → Ammonium + Pyruvate  (cytoplasm)
   Genes: 525365.3.peg.1401 and 525365.3.peg.1402
   MetaNetX MNXR84190

Genes: 525365.3.peg.136, 525365.3.1279_5.peg, 525365.3.peg.1279, 525365.3.320_12.peg, 525365.3.307.peg, 525365.3.332.peg, 525365.3.1278.peg, 525365.3.peg.1185, 525365.3.peg.1051, 525365.3.peg.1258, 525365.3.peg.417, 525365.3.171_3.peg, 525365.3.469_4.peg, 525365.3.6_2.peg, 525365.3.peg.1401, 525365.3.peg.1402